A KEGG organism pathway
Organism: Chionomys nivalis (European snow vole) (Eukaryotes > Animals > Mammals > Rodents)
Projected from a reference pathway through KEGG orthologs, so not all of it need apply to this organism.
Only part of this genome's gene assignments is listed here.

Genes:
Mrpl10 (130877776): large subunit ribosomal protein L10 [K02864]
Rpl10a (130861828): 60S ribosomal protein L10a isoform X1 [K02865]
130873701: 60S ribosomal protein L10a-like [K02865]
130870259: 60S ribosomal protein L10-like [K02866]
130873202: 60S ribosomal protein L10-like [K02866]
130885996: 60S ribosomal protein L10-like [K02866]
Mrpl11 (130880177): large subunit ribosomal protein L11 [K02867]
130866467: 60S ribosomal protein L11 [K02868]
130866468: 60S ribosomal protein L11 [K02868]
130866470: 60S ribosomal protein L11 [K02868]
130868543: large subunit ribosomal protein L13Ae [K02872]
Rpl13a (130868932): large subunit ribosomal protein L13Ae [K02872]
130869903: 60S ribosomal protein L13 [K02873]
Mrpl14 (130862240): large subunit ribosomal protein L14 [K02874]
Rpl14 (130873350): large subunit ribosomal protein L14e [K02875]
130881651: large subunit ribosomal protein L14e [K02875]
Mrpl15 (130887875): large subunit ribosomal protein L15 [K02876]
Mrpl16 (130880265): large subunit ribosomal protein L16 [K02878]
Mrpl18 (130869847): large subunit ribosomal protein L18 [K02881]
130880223: 60S ribosomal protein L18 [K02883]
130880356: 60S ribosomal protein L18-like [K02883]
Mrpl20 (130883979): large subunit ribosomal protein L20 [K02887]
Mrpl21 (130880665): large subunit ribosomal protein L21 [K02888]
Mrpl23 (130880157): large subunit ribosomal protein L23 [K02892]
Mrpl24 (130889818): large subunit ribosomal protein L24 [K02895]
130875061: 60S ribosomal protein L24-like [K02896]
Mrpl27 (130878352): large subunit ribosomal protein L27 [K02899]
130888159: large subunit ribosomal protein L27 [K02899]
130873458: 60S ribosomal protein L27a-like [K02900]
Mrpl28 (130877887): large subunit ribosomal protein L28 [K02902]
Rpl28 (130869646): 60S ribosomal protein L28 [K02903]
Mrpl3 (130873044): large subunit ribosomal protein L3 [K02906]
Mrpl30 (130862163): large subunit ribosomal protein L30 [K02907]
130864852: large subunit ribosomal protein L30 [K02907]
130887297: 60S ribosomal protein L31-like [K02910]
Mrpl33 (130878543): large subunit ribosomal protein L33 [K02913]
Mrpl36 (130887462): large subunit ribosomal protein L36 [K02919]
130872057: 60S ribosomal protein L37a-like [K02921]
130871121: 60S ribosomal protein L37 [K02922]
130871085: large subunit ribosomal protein L7/L12 [K02935]
Mrpl12 (130877500): large subunit ribosomal protein L7/L12 [K02935]
130864835: 60S ribosomal protein L7a-like [K02936]
130865196: 60S ribosomal protein L7a-like [K02936]
130879049: 60S ribosomal protein L7a-like [K02936]
130881611: 60S ribosomal protein L7a-like [K02936]
Mrpl9 (130889770): large subunit ribosomal protein L9 [K02939]
130883070: 40S ribosomal protein S10-like [K02947]
Mrps12 (130870104): small subunit ribosomal protein S12 [K02950]
130885131: 40S ribosomal protein S12-like [K02951]
130885651: 40S ribosomal protein S13-like [K02953]
Mrps14 (130874911): small subunit ribosomal protein S14 [K02954]
130889345: 40S ribosomal protein S15a-like [K02957]
Mrps16 (130885036): small subunit ribosomal protein S16 [K02959]
Rps16 (130869515): small subunit ribosomal protein S16e [K02960]
130876338: small subunit ribosomal protein S16e [K02960]
Mrps17 (130871883): small subunit ribosomal protein S17 [K02961]
130872030: small subunit ribosomal protein S17 [K02961]
Mrps18a (130862277): small subunit ribosomal protein S18 [K02963]
Mrps18c (130875787): small subunit ribosomal protein S18 [K02963]
130888173: small subunit ribosomal protein S18 [K02963]
130881076: 40S ribosomal protein S18-like [K02964]
130888155: 40S ribosomal protein S18-like [K02964]
130865473: 40S ribosomal protein S19-like [K02966]
Rps19 (130870536): 40S ribosomal protein S19 [K02966]
130882479: 40S ribosomal protein S19-like [K02966]
130884275: 40S ribosomal protein S19-like [K02966]
130890073: 40S ribosomal protein S19-like isoform X1 [K02966]
Mrps2 (130864618): small subunit ribosomal protein S2 [K02967]
130881299: 28S ribosomal protein S21, mitochondrial-like [K02970]
Rps21 (130881849): 40S ribosomal protein S21 [K02971]
130884392: 40S ribosomal protein S21-like [K02971]
130869497: 40S ribosomal protein S26-like [K02976]
130873602: 40S ribosomal protein S26-like [K02976]
130881366: 40S ribosomal protein S26 [K02976]
Rps27a (130875698): ubiquitin-small subunit ribosomal protein S27Ae [K02977]
130885988: ubiquitin-small subunit ribosomal protein S27Ae [K02977]
130885961: 40S ribosomal protein S27 [K02978]
130869442: 40S ribosomal protein S2-like [K02981]
130869606: 40S ribosomal protein S2-like [K02981]
Rps2 (130878729): 40S ribosomal protein S2 [K02981]
130883789: 40S ribosomal protein S2-like [K02981]
130887970: 40S ribosomal protein S3a-like [K02984]
Mrps5 (130881775): small subunit ribosomal protein S5 [K02988]
Mrps6 (130870787): small subunit ribosomal protein S6 [K02990]
130867215: 40S ribosomal protein S6-like [K02991]
130870856: 40S ribosomal protein S6-like [K02991]
130876035: 40S ribosomal protein S6 [K02991]
130883952: 40S ribosomal protein S6-like [K02991]
130884022: 40S ribosomal protein S6-like [K02991]
130884871: 40S ribosomal protein S6-like [K02991]
Mrps7 (130877282): small subunit ribosomal protein S7 [K02992]
Mrps9 (130890494): small subunit ribosomal protein S9 [K02996]
Rps9 (130869447): 40S ribosomal protein S9 [K02997]
130875896: 40S ribosomal protein S9-like [K02997]
130867393: guanine nucleotide-binding protein subunit beta-2-like 1 protein [K14753]
Rack1 (130878656): guanine nucleotide-binding protein subunit beta-2-like 1 protein [K14753]
Mrps22 (130872553): small subunit ribosomal protein S22 [K17401]
Mrps23 (130876730): small subunit ribosomal protein S23 [K17402]
Mrps26 (130882108): small subunit ribosomal protein S26 [K17405]
Mrps28 (130887750): small subunit ribosomal protein S28 [K17407]
Dap3 (130889561): small subunit ribosomal protein S29 [K17408]
Mrps30 (130887368): small subunit ribosomal protein S30 [K17409]
Mrps31 (130862817): small subunit ribosomal protein S31 [K17410]
Mrps34 (130876929): small subunit ribosomal protein S34 [K17412]
Mrps35 (130886937): small subunit ribosomal protein S35 [K17413]
Mrpl37 (130883482): large subunit ribosomal protein L37 [K17418]
Mrpl38 (130876719): large subunit ribosomal protein L38 [K17419]
Mrpl39 (130871199): large subunit ribosomal protein L39 [K17420]
Mrpl41 (130864670): large subunit ribosomal protein L41 [K17422]
Mrpl42 (130866563): large subunit ribosomal protein L42 [K17423]
Mrpl43 (130879756): large subunit ribosomal protein L43 [K17424]
Mrpl44 (130869487): large subunit ribosomal protein L44 [K17425; EC 3.1.26.-]
Mrpl46 (130865335): large subunit ribosomal protein L46 [K17427]
Mrpl49 (130879659): large subunit ribosomal protein L49 [K17430]
Mrpl50 (130887725): large subunit ribosomal protein L50 [K17431]
Mrpl55 (130877861): large subunit ribosomal protein L55 [K17436]
Ptcd3 (130873583): pentatricopeptide repeat domain-containing protein 3 (small subunit ribosomal protein S39) [K17659]

Name of this pathway: Ribosome - Chionomys nivalis (European snow vole)
KEGG pathway cnl03010
Class: Genetic Information Processing > Translation
